# Neuroactive ligand signaling - Mangifera indica (mango)
KEGG pathway minc04082
Organism: Mangifera indica (mango) (Eukaryotes > Plants > Eudicots > Sumac family)
Derived from the reference map by orthology, which does not show that the pathway is active here.
Class: Environmental Information Processing > Signaling molecules and interaction

Neuroactive ligand signaling is a process where receptors and ligands on the cell membrane initiate intracellular signaling pathways. It plays a crucial role in the development of various brain disorders.

## Interactions and regulation (reference wiring, genes placed by orthology)
Key: -> activation, -| inhibition, => induced expression, =| repressed expression, --- binding, -+- dissociation, ..> indirect effect, -/- lost interaction, ... state change.
4-Aminobutanoate is linked to 123197410 [SLC32A]/123224810 [SLC32A] (relation type not given)
Glycine is linked to 123197410 [SLC32A]/123224810 [SLC32A] (relation type not given)

## Genes
123197410: amino acid transporter AVT1I-like [K15015]
123224810: amino acid transporter AVT1I-like [K15015]
